Biosynthesis of various plant secondary metabolites - Prochlorococcus marinus MIT 9303
KEGG pathway pmf00999
Organism: Prochlorococcus marinus MIT 9303 (Prokaryotes > Bacteria > Cyanobacteriota > Prochlorococcus)
Derived from the reference map by orthology, which does not show that the pathway is active here.
Class: Metabolism > Biosynthesis of other secondary metabolites

## Reactions
  L-Methionine => S-Adenosyl-L-methionine. Orthophosphate + Diphosphate + S-Adenosyl-L-methionine <=> ATP + L-Methionine + H2O (R00177, EC 2.5.1.6). Catalysed by S-adenosylmethionine synthetase: metK (P9303_22181).
  cis-beta-D-Glucosyl-2-hydroxycinnamate => cis-2-Hydroxycinnamate. cis-beta-D-Glucosyl-2-hydroxycinnamate + H2O <=> cis-2-Hydroxycinnamate + D-Glucose (R04998, EC 3.2.1.21). Catalysed by beta-glucosidase: P9303_26161.
